Autophagy - other - Cryptococcus deuterogattii
KEGG pathway cdeu04136
Organism: Cryptococcus deuterogattii (Eukaryotes > Fungi > Basidiomycetes > Tremellomycetes)
Projected from a reference pathway through KEGG orthologs, so not all of it need apply to this organism.
Class: Cellular Processes > Transport and catabolism

Autophagy is a degradative pathway for the removal of cytoplasmic materials in eukaryotic cells, and is characterized by the formation of a double-membrane structure called the autophagosome, either in a housekeeping capacity or during stress and senescence. The process of autophagy could be divided into several stages: induction, vesicle nucleation, elongation and closure, and fusion and digestion. Most essential autophagic machineries are conserved throughout eukaryotes (see map04140 for animals and map04138 for fungi). This map is for other eukaryotes including plants and protists, where autophagy related genes (ATGs) play similar roles in the life cycle. However, autophagy has been relatively less studied in lower eukaryotes.

Interactions and regulation (reference wiring, genes placed by orthology):
CNBG_0250 [RAPTOR]/CNBG_0639 [RAPTOR] binds CNBG_9193 [MTOR].
CNBG_9193 [MTOR] binds CNBG_4817 [MLST8].
The complex of CNBG_0250 [RAPTOR]/CNBG_0639 [RAPTOR] + CNBG_9193 [MTOR] + CNBG_4817 [MLST8] inhibits the complex of CNBG_4675 [ULK2] + CNBG_1152 [ATG13] + CNBG_5944 [ATG11] + CNBG_9586 [ATG101] by phosphorylation.
The complex of CNBG_0250 [RAPTOR]/CNBG_0639 [RAPTOR] + CNBG_9193 [MTOR] + CNBG_4817 [MLST8] activates CNBG_0238 [IGBP1].
CNBG_0238 [IGBP1] activates CNBG_5321 [PPP2C].
CNBG_5321 [PPP2C] inhibits the complex of CNBG_4675 [ULK2] + CNBG_1152 [ATG13] + CNBG_5944 [ATG11] + CNBG_9586 [ATG101] by dephosphorylation.
CNBG_4675 [ULK2] activates CNBG_1152 [ATG13].
CNBG_1152 [ATG13] binds CNBG_9586 [ATG101] and CNBG_5944 [ATG11].
CNBG_5944 [ATG11] binds CNBG_9586 [ATG101].
CNBG_9144 [PIK3C3] activates 1-Phosphatidyl-D-myo-inositol by phosphorylation.
CNBG_4953 [ATG5] binds CNBG_5369 [ATG12].
The complex of CNBG_5369 [ATG12] + CNBG_4953 [ATG5] indirectly activates CNBG_1122 [GABARAP].
The complex of CNBG_5369 [ATG12] + CNBG_4953 [ATG5] activates CNBG_3760 [ATG3].
CNBG_3760 [ATG3] activates CNBG_1122 [GABARAP].
CNBG_3127 [ATG4] activates CNBG_1122 [GABARAP].
CNBG_3127 [ATG4] inhibits the complex of CNBG_1122 [GABARAP] + Phosphatidylethanolamine.
CNBG_2532 [ATG7] activates CNBG_5369 [ATG12] and CNBG_1122 [GABARAP].

Genes:
CNBG_0250: dRaptor [K07204]
CNBG_0639: WD-repeat protein mip1 [K07204]
CNBG_9193: atypical/PIKK/FRAP protein kinase [K07203; EC 2.7.11.1]
CNBG_4817: G protein beta subunit-like protein [K08266]
CNBG_4675: ULK/ULK protein kinase [K08269; EC 2.7.11.1]
CNBG_1152: uncharacterized protein [K08331]
CNBG_9586: uncharacterized protein [K19730]
CNBG_5944: uncharacterized protein [K08330]
CNBG_0238: uncharacterized protein [K17606]
CNBG_5321: serine/threonine-protein phosphatase PP2A catalytic subunit [K04382; EC 3.1.3.16]
CNBG_5852: autophagy-like protein 9 [K17907]
CNBG_6113: uncharacterized protein [K17906]
CNBG_3984: autophagy-like protein 18 Atg18 [K17908]
CNBG_3308: beclin 1 [K08334]
CNBG_9144: phosphatidylinositol 3-kinase [K00914; EC 2.7.1.137]
CNBG_3110: VPS15 protein kinase [K08333; EC 2.7.11.1]
CNBG_5369: ubiquitin-like protein ATG12 [K08336]
CNBG_4953: autophagy protein 5 [K08339]
CNBG_2532: ubiquitin-like modifier-activating enzyme ATG7 [K08337]
CNBG_3760: uncharacterized protein [K08343]
CNBG_1122: microtubule binding protein [K08341]
CNBG_3127: cysteine protease ATG4 [K08342; EC 3.4.22.-]
